Protoheme biosynthesis in Flavihumibacter solisilvae

Class: Porphyrin-containing compound metabolism. Proteins placed by automatic annotation (unreviewed entries).

Sub-pathway: protoheme from protoporphyrin-IX
Step 1 of 1: protoporphyrin ferrochelatase (EC 4.98.1.1); coproporphyrin ferrochelatase (EC 4.99.1.9). Genes: hemH (OI18_02790, A0A0C1IPI2)
  heme b + 2 H(+) = protoporphyrin IX + Fe(2+) [RHEA:22584]
  Fe-coproporphyrin III + 2 H(+) = coproporphyrin III + Fe(2+) [RHEA:49572]
